Other types of O-glycan biosynthesis in Bipolaris sorokiniana
Subsystem of Bipolaris_sorokiniana_COBRApy_compatible (JorgeAEP/JorgeEspejel_MasterThesis), a genome-scale metabolic model of Bipolaris sorokiniana. It holds 5 reactions and 6 genes.

reaction | equation | compartment | EC | gene rule | PMID
R07620 | [Protein]-L-serine + Dolichyl phosphate D-mannose (G10617) <-> Dolichyl phosphate (G10622) + (Man)1(Ser/Thr)1 | system | 2.4.1.109 | XP_007698584.1 or XP_007705173.1 or XP_007701412.1 | -
R09300 | GDP-D-mannose + (Man)1(Ser/Thr)1 <-> GDP (G10620) + (Man)2(Ser/Thr)1 | system | 2.4.1.- | XP_007695044.1 | -
R09301 | GDP-D-mannose + (Man)2(Ser/Thr)1 <-> GDP (G10620) + (Man)3(Ser/Thr)1 | system | 2.4.1.- | XP_007695044.1 | -
R09304 | [Protein]-L-serine + UDP-N-acetyl-D-glucosamine <-> UDP (G10619) + (GlcNAc)1(Ser/Thr)1 | system | 2.4.1.255 | XP_007701631.1 | -
R09315 | [Protein]-L-serine + UDP-D-glucose <-> UDP (G10619) + (Glc)1(Ser)1 | system | 2.4.1.376 | COCSADRAFT_187637 | -